Secondary metabolism > terpenoids > methylerythritol phosphate (MEP) pathway > 1-deoxy-D-xylulose 5-phosphate reductase (DXR)
Spirodela polyrhiza, MapMan bin assignment (PLAZA 5.0)

Identifier: 9.1.2.3
Parent bin: Secondary metabolism > terpenoids > methylerythritol phosphate (MEP) pathway

Genes assigned to this bin (1):
- Spipo0G0070700
